Target: ZNF143
Organism: Homo sapiens
Evidence: text mining, prediction, high-throughput screens or automatic expansion of pathway diagrams; not curated as such by hand
Identifier: P52747
Protein name: Zinc finger protein 143

Text-mined or predicted regulation:
1. FOS (Protein c-Fos) regulates transcription of ZNF143 [ENCODE-proximal, PAZAR, DoRothEA confidence D; PMID 20139302]
2. SP3 (Transcription factor Sp3) induces transcription of ZNF143 [ExTRI, GEREDB; PMID 10657238]
3. ZNF76 (Zinc finger protein 76) induces transcription of ZNF143 [ExTRI; PMID 15300802]
4. ZNF91 (Zinc finger protein 91) induces transcription of ZNF143 [ExTRI; PMID 23408857]
5. Transcription factors without a cited paper, each regulates transcription of ZNF143: ARID3A, ATF2, CEBPZ, FOXM1, GTF2B, HBP1, MAFF, MEF2C, NR4A1, SOX9, TCF4, ZBED1, ZNF143, ZNF318, ZNF384 [ReMap, DoRothEA confidence D]; CEBPA, E2F1, E2F4, FOXA1, GATA2, GATA3, HNF4A, STAT1, TFAP2C, TP53 [PAZAR, DoRothEA confidence D]; CTCF [ARACNe-GTEx, PAZAR, DoRothEA confidence D]; ETS1 [JASPAR, PAZAR, DoRothEA confidence C]; NFYA, NFYB, PBX3, SIN3A, SP1, TAF1, YY1 [ENCODE-proximal]; SP2 [ENCODE-proximal, ReMap, DoRothEA confidence D]; ZFX [HOCOMOCO, ReMap, DoRothEA confidence C]; ZNF639 [ARACNe-GTEx, ReMap, DoRothEA confidence C]